Fatty acid beta-oxidation in Trichophyton interdigitale MR816

Class: Lipid metabolism. Proteins placed by automatic annotation (unreviewed entries).

Member: enoyl-CoA hydratase 2 (EC 4.2.1.119); (3R)-hydroxyacyl-CoA dehydrogenase (EC 1.1.1.n12). Genes: H109_02150 (A0A059JDT5)
  a (3R)-3-hydroxyacyl-CoA = a (2E)-enoyl-CoA + H2O [RHEA:26526]
  a (3R)-3-hydroxyacyl-CoA + NAD(+) = a 3-oxoacyl-CoA + NADH + H(+) [RHEA:32711]
Other members. Genes: H109_04368 (A0A059J7V5)
